Organism: Pseudonocardia thermophila. Proteins placed by automatic annotation (unreviewed entries).

Sub-pathway: 2-oxobutanoate from L-threonine
Step 1 of 1: threonine ammonia-lyase (EC 4.3.1.19). Genes: ilvA (SAMN05443637_102143, A0A1M6PAA0), SAMN05443637_116134 (A0A1M6XAE1)
  L-threonine = 2-oxobutanoate + NH4(+) [RHEA:22108]

Sub-pathway: 2-oxobutanoate from pyruvate
Step 1 of 3: (R)-citramalate synthase (EC 2.3.3.21). Genes: SAMN05443637_103365 (A0A1M6QJS1)
  pyruvate + acetyl-CoA + H2O = (3R)-citramalate + CoA + H(+) [RHEA:19045]

Sub-pathway: L-isoleucine from 2-oxobutanoate
Step 1 of 4: acetolactate synthase (EC 2.2.1.6). Genes: SAMN05443637_103355 (A0A1M6QJ65), SAMN05443637_103354 (A0A1M6QJJ7)
  2 pyruvate + H(+) = (2S)-2-acetolactate + CO2 [RHEA:25249]
Step 2 of 4: ketol-acid reductoisomerase (NADP(+)) (EC 1.1.1.86); ketol-acid reductoisomerase [NAD(P)(+)] (EC 1.1.1.383). Genes: ilvC (SAMN05443637_103356, A0A1M6QJ83)
  (2R)-2,3-dihydroxy-3-methylbutanoate + NADP(+) = (2S)-2-acetolactate + NADPH + H(+) [RHEA:22068]
  (2R,3R)-2,3-dihydroxy-3-methylpentanoate + NADP(+) = (S)-2-ethyl-2-hydroxy-3-oxobutanoate + NADPH + H(+) [RHEA:13493]
Step 3 of 4: dihydroxy-acid dehydratase (EC 4.2.1.9). Genes: ilvD (SAMN05443637_103352, A0A1M6QIU3), ilvD (SAMN05443637_12437, A0A1M6ZL29)
  (2R,3R)-2,3-dihydroxy-3-methylpentanoate = (S)-3-methyl-2-oxopentanoate + H2O [RHEA:27694]
  (2R)-2,3-dihydroxy-3-methylbutanoate = 3-methyl-2-oxobutanoate + H2O [RHEA:24809]
Step 4 of 4: branched-chain-amino-acid transaminase (EC 2.6.1.42). Genes: SAMN05443637_104157 (A0A1M6R2V2)
  L-leucine + 2-oxoglutarate = 4-methyl-2-oxopentanoate + L-glutamate [RHEA:18321]
  L-isoleucine + 2-oxoglutarate = (S)-3-methyl-2-oxopentanoate + L-glutamate [RHEA:24801]
  L-valine + 2-oxoglutarate = 3-methyl-2-oxobutanoate + L-glutamate [RHEA:24813]

Not placed at a step:
Other members. Genes: SAMN05443637_10470 (A0A1M6QXG7)

Pathway: L-isoleucine biosynthesis (amino-acid biosynthesis) in Pseudonocardia thermophila.
